CTP biosynthesis via de novo pathway in Isoptericola jiangsuensis

Class: Pyrimidine metabolism. Proteins placed by automatic annotation (unreviewed entries).

Sub-pathway: UDP from UMP (UMPK route)
Step 1 of 1: UMP kinase (EC 2.7.4.22). Genes: pyrH (ATJ88_1434, A0A2A9EVI6)
  UMP + ATP = UDP + ADP [RHEA:24400]

Sub-pathway: CTP from UDP
Step 2 of 2: CTP synthase (glutamine hydrolyzing) (EC 6.3.4.2). Genes: pyrG (ATJ88_1605, A0A2A9EXM8)
  UTP + L-glutamine + ATP + H2O = CTP + L-glutamate + ADP + phosphate + 2 H(+) [RHEA:26426]
  L-glutamine + H2O = L-glutamate + NH4(+) [RHEA:15889]
  UTP + NH4(+) + ATP = CTP + ADP + phosphate + 2 H(+) [RHEA:16597]
